Organism: Microbacterium kyungheense. Proteins placed by automatic annotation (unreviewed entries).

Sub-pathway: L-glutamate 5-semialdehyde from L-glutamate
Step 1 of 2: glutamate 5-kinase (EC 2.7.2.11). Genes: proB (FB391_2216, A0A543F2V6)
  L-glutamate + ATP = L-glutamyl 5-phosphate + ADP [RHEA:14877]
Step 2 of 2: glutamate-5-semialdehyde dehydrogenase (EC 1.2.1.41). Genes: proA (FB391_2217, A0A543F2V3)
  L-glutamate 5-semialdehyde + phosphate + NADP(+) = L-glutamyl 5-phosphate + NADPH + H(+) [RHEA:19541]

Not placed at a step:
Other members. Genes: FB391_3043 (A0A543EPZ0)

Pathway: L-proline biosynthesis (amino-acid biosynthesis) in Microbacterium kyungheense.
